Pathway: Sulfur metabolism - Mycobacterium marinum M
KEGG pathway mmi00920
Organism: Mycobacterium marinum M (Prokaryotes > Bacteria > Actinomycetota > Mycobacterium)
Derived from the reference map by orthology, which does not show that the pathway is active here.
Class: Metabolism > Energy metabolism

Sulfur is an essential element for life and the metabolism of organic sulfur compounds plays an important role in the global sulfur cycle. Sulfur occurs in various oxidation states ranging from +6 in sulfate to -2 in sulfide (H2S). Sulfate reduction can occur in both an energy consuming assimilatory pathway and an energy producing dissimilatory pathway. The assimilatory pathway, which is found in a wide range of organisms, produces reduced sulfur compounds for the biosynthesis of S-containing amino acids and does not lead to direct excretion of sulfide. In the dissimilatory pathway, which is restricted to obligatory anaerobic bacterial and archaeal lineages, sulfate (or sulfur) is the terminal electron acceptor of the respiratory chain producing large quantities of inorganic sulfide. Both pathways start from the activation of sulfate by reaction with ATP to form adenylyl sulfate (APS). In the assimilatory pathway APS is converted to 3'-phosphoadenylyl sulfate (PAPS) and then reduced to sulfite, and sulfite is further reduced to sulfide by the assimilatory sulfite reductase. In the dissimilatory pathway APS is directly reduced to sulfite, and sulfite is further reduced to sulfide by the dissimilatory sulfite reductase. The capacity for oxidation of sulfur is quite widespread among bacteria and archaea, comprising phototrophs and chemolithoautotrophs. The SOX (sulfur-oxidation) system is a well-known sulfur oxidation pathway and is found in both photosynthetic and non-photosynthetic sulfur-oxidizing bacteria. Green sulfur bacteria and purple sulfur bacteria carry out anoxygenic photosynthesis with reduced sulfur compounds such as sulfide and elemental sulfur, as well as thiosulfate (in some species with the SOX system), as the electron donor for photoautotrophic growth. In some chemolithoautotrophic sulfur oxidizers (such as Thiobacillus denitrificans), it has been suggested that dissimilatory sulfur reduction enzymes operate in the reverse direction, forming a sulfur oxidation pathway from sulfite to APS and then to sulfate.

Assimilatory sulfate reduction, sulfate => H2S (module M00176, complete in this genome)
1) Sulfate <=> Adenylyl sulfate. ATP + Sulfate <=> Diphosphate + Adenylyl sulfate (R00529, EC 2.7.7.4). Catalysed by bifunctional enzyme CysN/CysC: cysN (MMAR_4132); sulfate adenylyltransferase subunit 2: cysD (MMAR_4133); sulfate adenylyltransferase: MMAR_4263.
2) Adenylyl sulfate => 3'-Phosphoadenylyl sulfate. ATP + Adenylyl sulfate <=> ADP + 3'-Phosphoadenylyl sulfate (R00509, EC 2.7.1.25). Catalysed by adenylylsulfate kinase: MMAR_4259; bifunctional enzyme CysN/CysC: cysN.
3) 3'-Phosphoadenylyl sulfate => Sulfite. Thioredoxin + 3'-Phosphoadenylyl sulfate <=> Thioredoxin disulfide + Sulfite + Adenosine 3',5'-bisphosphate (R02021, EC 1.8.4.8). Catalysed by phosphoadenosine phosphosulfate reductase: cysH_1 (MMAR_3417), cysH (MMAR_3711).
4) Sulfite <=> Hydrogen sulfide. Hydrogen sulfide + 3 NADP+ + 3 H2O <=> Sulfite + 3 NADPH + 3 H+ (R00858, EC 1.8.1.2). Catalysed by sulfite reductase (NADPH) flavoprotein alpha-component: fdhF (MMAR_3639). Alternatively: Hydrogen sulfide + 6 Oxidized ferredoxin + 3 H2O <=> Sulfite + 6 Reduced ferredoxin + 6 H+ (R00859, EC 1.8.7.1). Catalysed by sulfite reductase (ferredoxin): nirA (MMAR_3416), nirA_2 (MMAR_3710).

Cysteine biosynthesis, serine => cysteine (module M00021, complete in this genome)
1) L-Serine => O-Acetyl-L-serine. L-Serine + Acetyl-CoA <=> O-Acetyl-L-serine + CoA (R00586, EC 2.3.1.30). Catalysed by serine O-acetyltransferase: cysE (MMAR_3646), cysE_1 (MMAR_4484).
2) O-Acetyl-L-serine + Hydrogen sulfide => L-Cysteine. O-Acetyl-L-serine + Hydrogen sulfide <=> L-Cysteine + Acetate (R00897, EC 2.5.1.47). Catalysed by cysteine synthase: cysK1 (MMAR_3645).

Further reactions
3'-Phosphoadenylyl sulfate => Adenylyl sulfate. 3'-Phosphoadenylyl sulfate + H2O <=> Adenylyl sulfate + Orthophosphate (R00508, EC 3.1.3.7). Catalysed by 3'(2'), 5'-bisphosphate nucleotidase: cysQ (MMAR_3112), cysQ_1 (MMAR_3456), MMAR_4258; bifunctional oligoribonuclease and PAP phosphatase NrnA: MMAR_1896.
O-Succinyl-L-homoserine + Hydrogen sulfide => Succinate + L-Homocysteine. O-Succinyl-L-homoserine + Hydrogen sulfide <=> L-Homocysteine + Succinate (R01288, EC 2.5.1.48, 2.5.1.-). Catalysed by cystathionine gamma-synthase: metB (MMAR_4388); O-succinylhomoserine sulfhydrylase: metZ (MMAR_0688).
Hydrogen sulfide => Polysulfide. n Hydrogen sulfide + n Quinone <=> Polysulfide + n Hydroquinone (R10152, EC 1.8.5.4). Catalysed by sulfide:quinone oxidoreductase: MMAR_2734.
Methanethiol => Dimethyl sulfide. S-Adenosyl-L-methionine + Methanethiol <=> S-Adenosyl-L-homocysteine + Dimethyl sulfide (R11546, EC 2.1.1.334). Catalysed by methanethiol S-methyltransferase: MMAR_1307.
Thiosulfate => Sulfite. Thiosulfate + Cyanide ion <=> Sulfite + Thiocyanate (R01931, EC 2.8.1.1). Catalysed by thiosulfate/3-mercaptopyruvate sulfurtransferase: sseA (MMAR_1253), MMAR_2918, cysA2 (MMAR_4868).
L-Homoserine => O-Succinyl-L-homoserine. Succinyl-CoA + L-Homoserine <=> CoA + O-Succinyl-L-homoserine (R01777, EC 2.3.1.46). Catalysed by homoserine O-acetyltransferase/O-succinyltransferase: metA (MMAR_1184).
Alkanesulfonate => Sulfite. Alkanesulfonate + Reduced FMN + Oxygen <=> Aldehyde + FMN + Sulfite + H2O (R07210, EC 1.14.14.5). Catalysed by alkanesulfonate monooxygenase: fgd2 (MMAR_4200).
Methanesulfonic acid => Sulfite. Methanesulfonic acid + Reduced FMN + Oxygen <=> FMN + Sulfite + H2O + Formaldehyde (R10206, EC 1.14.14.34, 1.14.14.5). Catalysed by alkanesulfonate monooxygenase: fgd2.

Other genes on the map
subI (MMAR_3718): sulfate-binding lipoprotein SubI [K23163]
cysT (MMAR_3717): sulfate-transport integral membrane protein ABC transporter CysT [K02046]
cysW (MMAR_3716): sulfate-transport integral membrane protein ABC transporter CysW [K02047]
cysA1 (MMAR_3715): sulfate-transport ATP-binding protein ABC transporter CysA1 [K02045; EC 7.3.2.3]

Modules complete in this genome
Cysteine biosynthesis, serine => cysteine (M00021)
Assimilatory sulfate reduction, sulfate => H2S (M00176)
